Organism: Olea europaea
Source: MapMan bin assignment (PLAZA 5.0)

Genes assigned to this bin (6):
Oeu022323.1, Oeu034804.1, Oeu053306.1, Oeu054581.1, Oeu056297.1, Oeu060892.1

MapMan bin: Protein homeostasis > protein quality control > Hsp60 chaperone system > chaperone (Hsp60)
Identifier: 19.1.7.1
Parent bin: Protein homeostasis > protein quality control > Hsp60 chaperone system
